Type V secretion system in Pelistega ratti NLN63

Genome GCF_009833965.1 (Betaproteobacteria); 3 of 4 orthologous groups present.

- FhaC, Two-partner (type Vb) secretion system  protein, HlyB/FhaC/ShlB/HecB family (COG2831): F9B76_RS01700 (WP_159990529.1, 588 aa), F9B76_RS07150 (WP_159991493.1, 550 aa), F9B76_RS08675 (WP_159991760.1, 593 aa)
- TamB, Autotransporter translocation and assembly protein TamB (COG2911): F9B76_RS08655 (WP_159991757.1, 1490 aa)
- Hia, Type Vc autotransporter adhesin, Ata/Hia family (COG5295): F9B76_RS00295 (WP_159990289.1, 4171 aa), F9B76_RS00300 (WP_159990290.1, 3006 aa), F9B76_RS05590 (WP_159991227.1, 3769 aa), F9B76_RS07630 (WP_159991580.1, 2026 aa), F9B76_RS10440 (WP_159991581.1, 2451 aa)
Not found in this genome: EstA (COG5571)
